AMP biosynthesis via salvage pathway in Rhodovulum euryhalinum

Class: Purine metabolism. Proteins placed by automatic annotation (unreviewed entries).

Sub-pathway: AMP from ADP
Step 1 of 1: adenylate kinase (EC 2.7.4.3). Genes: adk (EV655_1064, A0A4R2KER5)
  AMP + ATP = 2 ADP [RHEA:12973]

Sub-pathway: AMP from adenine
Step 1 of 1: adenine phosphoribosyltransferase (EC 2.4.2.7). Genes: apt (EV655_103189, A0A4V2SAU4)
  AMP + diphosphate = 5-phospho-alpha-D-ribose 1-diphosphate + adenine [RHEA:16609]
